# Alanine, aspartate and glutamate metabolism - Jeotgalibaca sp. PTS2502
KEGG pathway jep00250
Organism: Jeotgalibaca sp. PTS2502 (Prokaryotes > Bacteria > Bacilli > Jeotgalibaca)
Genes are placed on KEGG's reference pathway by orthology. The organism may not use every step.
Class: Metabolism > Amino acid metabolism

## Reactions
* Succinate semialdehyde => Succinate. Succinate semialdehyde + NAD+ + H2O <=> Succinate + NADH + H+ (R00713, EC 1.2.1.16). Catalysed by succinate-semialdehyde dehydrogenase / glutarate-semialdehyde dehydrogenase: gabD (BW721_05290).
* Succinate semialdehyde => Succinate. Succinate semialdehyde + NADP+ + H2O <=> Succinate + NADPH + H+ (R00714, EC 1.2.1.16, 1.2.1.79). Catalysed by succinate-semialdehyde dehydrogenase / glutarate-semialdehyde dehydrogenase: gabD.
* L-Glutamate <=> Ammonia + 2-Oxoglutarate. L-Glutamate + NADP+ + H2O <=> 2-Oxoglutarate + Ammonia + NADPH + H+ (R00248, EC 1.4.1.4). Catalysed by glutamate dehydrogenase (NADP+): BW721_04535.
* L-Glutamate => L-Glutamine. ATP + L-Glutamate + Ammonia <=> ADP + Orthophosphate + L-Glutamine (R00253, EC 6.3.1.2). Catalysed by glutamine synthetase: BW721_08830.
* L-Glutamine => Ammonia + L-Glutamate. L-Glutamine + H2O <=> L-Glutamate + Ammonia (R00256, EC 3.5.1.2, 6.3.5.5). Catalysed by carbamoyl-phosphate synthase large subunit: BW721_05040; carbamoyl-phosphate synthase small subunit: BW721_05045; phosphoribosylformylglycinamidine synthase subunit PurQ / glutaminase: BW721_03580.
* L-Glutamine => Carbamoyl phosphate. 2 ATP + L-Glutamine + HCO3- + H2O <=> 2 ADP + Orthophosphate + L-Glutamate + Carbamoyl phosphate (R00575, EC 6.3.5.5). Catalysed by carbamoyl-phosphate synthase large subunit: BW721_05040; carbamoyl-phosphate synthase small subunit: BW721_05045.
* L-Glutamine => D-Glucosamine 6-phosphate. L-Glutamine + D-Fructose 6-phosphate <=> L-Glutamate + D-Glucosamine 6-phosphate (R00768, EC 2.6.1.16). Catalysed by glutamine---fructose-6-phosphate transaminase (isomerizing): BW721_07680.
* L-Glutamine => 5-Phosphoribosylamine. 5-Phosphoribosylamine + Diphosphate + L-Glutamate <=> L-Glutamine + 5-Phospho-alpha-D-ribose 1-diphosphate + H2O (R01072, EC 2.4.2.14). Catalysed by amidophosphoribosyltransferase: BW721_03570.
* Pyruvate => L-Alanine. L-Alanine + NAD+ + H2O <=> Pyruvate + Ammonia + NADH + H+ (R00396, EC 1.4.1.1). Catalysed by alanine dehydrogenase: BW721_06060.
* L-Aspartate => N6-(1,2-Dicarboxyethyl)-AMP. GTP + IMP + L-Aspartate <=> GDP + Orthophosphate + N6-(1,2-Dicarboxyethyl)-AMP (R01135, EC 6.3.4.4). Catalysed by adenylosuccinate synthase: BW721_09515.
* N6-(1,2-Dicarboxyethyl)-AMP => Fumarate. N6-(1,2-Dicarboxyethyl)-AMP <=> Fumarate + AMP (R01083, EC 4.3.2.2). Catalysed by adenylosuccinate lyase: BW721_09510.
* L-Aspartate => N-Carbamoyl-L-aspartate. Carbamoyl phosphate + L-Aspartate <=> Orthophosphate + N-Carbamoyl-L-aspartate (R01397, EC 2.1.3.2). Catalysed by aspartate carbamoyltransferase catalytic subunit: BW721_07765.
* L-Aspartate => N-(L-Arginino)succinate. ATP + L-Citrulline + L-Aspartate <=> AMP + Diphosphate + N-(L-Arginino)succinate (R01954, EC 6.3.4.5). Catalysed by argininosuccinate synthase: BW721_00175.
* N-(L-Arginino)succinate => Fumarate. N-(L-Arginino)succinate <=> Fumarate + L-Arginine (R01086, EC 4.3.2.1). Catalysed by argininosuccinate lyase: BW721_00180.
